Organism: Zostera marina
Source: MapMan bin assignment (PLAZA 5.0)

Genes assigned to this bin (1):
- Zosma05g20880

MapMan bin: Protein biosynthesis > translation initiation > Pre-Initiation Complex (PIC) module > eIF1 PIC assembly factor activity > assembly factor (eIF1)
Identifier: 17.4.1.1.1
Parent bin: Protein biosynthesis > translation initiation > Pre-Initiation Complex (PIC) module > eIF1 PIC assembly factor activity
